Organism: Ancylomarina euxina. Proteins placed by automatic annotation (unreviewed entries).

Member: UDP-3-O-(3-hydroxymyristoyl)glucosamine N-acyltransferase (EC 2.3.1.191). Genes: lpxD (DWB61_13235, A0A425XYW0)
  a UDP-3-O-[(3R)-3-hydroxyacyl]-alpha-D-glucosamine + a (3R)-hydroxyacyl-[ACP] = a UDP-2-N,3-O-bis[(3R)-3-hydroxyacyl]-alpha-D-glucosamine + holo-[ACP] + H(+) [RHEA:53836]

Pathway: LPS lipid A biosynthesis (bacterial outer membrane biogenesis) in Ancylomarina euxina.
